225915.5 (emmamglass/ProbioticsAndWomensHealth): Inositol phosphate metabolism
Organism: Paenibacillus timonensis
6 reactions and 19 genes.
The model file names no subsystems; reactions are grouped by the subsystem or pathway that their identifiers have in BiGG, VMH, KEGG or MetaCyc, so a group may be only a fragment of its pathway.
Gene identifiers with a prefix, such as plen:EIM92_05965, appear to be sequence matches in KEGG and can belong to other species.

- (+)-chiro-inositol + NAD <=> (2R,3R,4S,5S,6R)-2,3,4,5,6-pentahydroxycyclohexanone + NADH + H+ in the cytosol. D-Chiro-Inositol:Nad+ Oxidoreductase (EC 1.1.1.18, 1.1.1.369), encoded by plen:EIM92_05965 or aro:B0909_16150 or muh:HYN43_022425 or acac:EYQ97_04335 or pbd:PBOR_06785 or gtn:GTNG_1811 or tpe:Tpen_1013 or agv:OJF2_43990 or sdp:NCTC12225_00257.
- Inositol 1-phosphate + H2O => Phosphate + L-Inositol in the cytosol. 1D-myo-Inositol 1-phosphate phosphohydrolase (EC 3.1.3.25), encoded by plen:EIM92_00240.
- Inositol 4-phosphate + H2O => Phosphate + L-Inositol in the cytosol. 1D-myo-Inositol 4-phosphate phosphohydrolase (EC 3.1.3.25), encoded by plen:EIM92_00240.
- scyllo-Inositol + NAD <=> NADH + H+ + 2-Inosose in the cytosol. Scyllo-Inositol:Nad+ Oxidoreductase (EC 1.1.1.-, 1.1.1.370), encoded by ttr:Tter_1925.
- NADP + scyllo-Inositol <=> NADPH + H+ + 2-Inosose in the cytosol. scyllo-inositol:NADP+ oxidoreductase (EC 1.1.1.-, 1.1.1.371), encoded by ecas:ECBG_02535 or liv:LIV_2148 or vpi:BW732_08120 or dai:Desaci_1148 or pih:UB51_01065.
- 2-Inosose => DKDI + H2O in the cytosol. 2,4,6/3,5-Pentahydroxycyclohexanone hydro-lyase (EC 4.2.1.44), encoded by pow:IJ21_22520 or pih:UB51_23660 or fib:A6C57_24510.